Lipid metabolism > fatty acid biosynthesis > acetyl-CoA carboxylation > polymeric acetyl-CoA carboxylase complex > BC-BCCP-BADC subcomplex > biotin carboxylase subunit (BC)
Chara braunii, MapMan bin assignment (PLAZA 5.0)

Identifier: 5.1.3.2.3.1
Parent bin: Lipid metabolism > fatty acid biosynthesis > acetyl-CoA carboxylation > polymeric acetyl-CoA carboxylase complex > BC-BCCP-BADC subcomplex

Genes assigned to this bin (1):
- CBR_g38682
